A KEGG organism pathway
Organism: Aethina tumida (small hive beetle) (Eukaryotes > Animals > Insects > Coleoptera)
Genes are placed on KEGG's reference pathway by orthology. The organism may not use every step.

[Interactions and regulation (reference wiring, genes placed by orthology)]
  109604244 [ANO4] changes state to Phosphatidylserine.
  109602126 [XKR4_6_7] changes state to Phosphatidylserine.
  ATP8A binds CDC50.
  ATP8A changes state to Phosphatidylserine.
  126265726 [CALR] binds LRP1.
  LRP1 binds ced-6.
  ced-6 activates Mtl group (Mtl, 109596640 [RAC1], 109598321 [RAC1], 109605154 [RAC1]).
  drpr binds ced-6.
  hop phosphorylates rl.
  109595060 [MAP2K1]/109609505 [MAP2K1] phosphorylates rl.
  rl indirectly induces expression of SERCA.
  SERCA indirectly inhibits CaMKII.
  CaMKII phosphorylates p38b.
  p38b phosphorylates MAPk-Ak2.
  Crk activates 109606159 [DOCK1] by binding.
  109606159 [DOCK1] activates Mtl group.
  Rab5 binds Vps8 group (Vps8, Vps11, Vps16A, dor, car).
  Mkp3 inhibits rl.
  NAD+ activates Sirt1.
  Sirt1 activates exd.
  Vps11 group (Vps11, Vps16A, dor, car, Vps39, lt) binds Rab7.

[Genes]
  109606475: cytochrome b-c1 complex subunit Rieske, mitochondrial-like [K00411; EC 7.1.1.8]
  RFeSP (109606776): cytochrome b-c1 complex subunit Rieske, mitochondrial [K00411; EC 7.1.1.8]
  109595843: gastric triacylglycerol lipase-like [K01052; EC 3.1.1.13]
  109598376: lipase 3 [K01052; EC 3.1.1.13]
  109598538: lipase 3 [K01052; EC 3.1.1.13]
  109598539: gastric triacylglycerol lipase [K01052; EC 3.1.1.13]
  109599569: gastric triacylglycerol lipase-like [K01052; EC 3.1.1.13]
  109599575: lipase member K isoform X2 [K01052; EC 3.1.1.13]
  109599577: gastric triacylglycerol lipase [K01052; EC 3.1.1.13]
  109599579: lipase 1 [K01052; EC 3.1.1.13]
  109600654: lipase 3 [K01052; EC 3.1.1.13]
  109600919: lipase 3-like isoform X1 [K01052; EC 3.1.1.13]
  109600923: lipase 3-like [K01052; EC 3.1.1.13]
  109600924: lipase 3 [K01052; EC 3.1.1.13]
  109600929: lipase 3 isoform X1 [K01052; EC 3.1.1.13]
  109600930: lipase 3 [K01052; EC 3.1.1.13]
  109600932: lipase 3 isoform X1 [K01052; EC 3.1.1.13]
  109600933: lipase 3 [K01052; EC 3.1.1.13]
  109601569: lipase member K isoform X1 [K01052; EC 3.1.1.13]
  109601857: tear acid lipase-like protein [K01052; EC 3.1.1.13]
  109604813: lipase 3-like [K01052; EC 3.1.1.13]
  109604814: uncharacterized protein LOC109604814 [K01052; EC 3.1.1.13]
  109604825: lipase 3 [K01052; EC 3.1.1.13]
  109607698: gastric triacylglycerol lipase-like [K01052; EC 3.1.1.13]
  109608897: uncharacterized protein LOC109608897 [K01052; EC 3.1.1.13]
  126264464: lipase 3-like isoform X1 [K01052; EC 3.1.1.13]
  126266434: gastric triacylglycerol lipase-like [K01052; EC 3.1.1.13]
  arg (109594138): arginase, hepatic [K01476; EC 3.5.3.1]
  109609176: ornithine decarboxylase 1 [K01581; EC 4.1.1.17]
  109595060: dual specificity mitogen-activated protein kinase kinase dSOR1 [K04368; EC 2.7.12.2]
  109609505: dual specificity mitogen-activated protein kinase kinase dSOR1-like [K04368; EC 2.7.12.2]
  rl (109603469): mitogen-activated protein kinase 1 [K04371; EC 2.7.11.24]
  109596640: ras-like GTP-binding protein RhoL [K04392]
  109598321: ras-like GTP-binding protein RhoL [K04392]
  Mtl (109599988): ras-related C3 botulinum toxin substrate 1 [K04392]
  109605154: ras-related protein Rac1 [K04392]
  109595512: caspase-1 [K04397; EC 3.4.22.60]
  109603613: caspase-1-like [K04397; EC 3.4.22.60]
  126264727: caspase-1-like isoform X1 [K04397; EC 3.4.22.60]
  Crk (109609462): C-crk adapter molecule crk [K04438]
  p38b (109600802): mitogen-activated protein kinase p38b [K04441; EC 2.7.11.24]
  MAPk-Ak2 (109608310): MAP kinase-activated protein kinase 2 [K04443; EC 2.7.11.1]
  hop (109596930): tyrosine-protein kinase hopscotch [K04447; EC 2.7.10.2]
  Mkp3 (109601033): dual specificity protein phosphatase Mpk3 [K04459; EC 3.1.3.16, 3.1.3.48]
  CaMKII (109596600): calcium/calmodulin-dependent protein kinase type II alpha chain isoform X1 [K04515; EC 2.7.11.17]
  LRP1 (109609655): prolow-density lipoprotein receptor-related protein 1 [K04550]
  109606128: sphingosine kinase 2 [K04718; EC 2.7.1.91]
  Fak (109608216): focal adhesion kinase 1 isoform X3 [K05725; EC 2.7.10.2]
  SERCA (109598313): calcium-transporting ATPase sarcoplasmic/endoplasmic reticulum type isoform X2 [K05853; EC 7.2.2.10]
  CrebB (109595494): cyclic AMP-responsive element-binding protein 1 [K05870]
  Tace (109602707): ADAM 17-like protease isoform X1 [K06059; EC 3.4.24.86]
  109604501: phospholipase A2 group XV isoform X1 [K06129; EC 3.1.1.5]
  109594866: disintegrin and metalloproteinase domain-containing protein 10-like isoform X1 [K06704; EC 3.4.24.81]
  kuz (109608669): disintegrin and metalloproteinase domain-containing protein 10 isoform X1 [K06704; EC 3.4.24.81]
  csw (109594310): tyrosine-protein phosphatase non-receptor type 11 isoform X1 [K07293; EC 3.1.3.48]
  109596165: solute carrier family 2, facilitated glucose transporter member 1 isoform X1 [K07299]
  Glut1 (109599275): glucose transporter type 1 isoform X5 [K07299]
  Rab14 (109601999): ras-related protein Rab-14 [K07881]
  Rab5 (109601879): ras-related protein Rab-5B [K07888]
  Rab7 (109606565): ras-related protein Rab-7a isoform X2 [K07897; EC 3.6.5.2]
  126265726: calreticulin [K08057]
  sima (109594646): hypoxia-inducible factor 1 alpha [K08268]
  whd (109605558): carnitine O-palmitoyltransferase 1, liver isoform isoform X1 [K08765; EC 2.3.1.21]
  tgo (109601594): aryl hydrocarbon receptor nuclear translocator [K09097]
  exd (109595361): pre-B-cell leukemia transcription factor 1 [K09355]
  Sirt1 (109596596): NAD-dependent protein deacetylase sirtuin-1 [K11411; EC 2.3.1.286]
  109606159: dedicator of cytokinesis protein 1 [K13708]
  ATP8A (109598113): probable phospholipid-transporting ATPase IA isoform X1 [K14802; EC 7.6.2.1]
  iPLA2-VIA (109605222): 85/88 kDa calcium-independent phospholipase A2 isoform X1 [K16343; EC 3.1.1.4]
  109604244: anoctamin-4 [K19499]
  Vps8 (109607094): vacuolar protein sorting-associated protein 8 [K20178]
  Vps11 (109597495): vacuolar protein sorting-associated protein 11 [K20179]
  Vps16A (109597026): vacuolar protein sorting-associated protein 16 [K20180]
  dor (109608830): vacuolar protein sorting-associated protein 18 [K20181]
  car (109599806): vacuolar protein sorting-associated protein 33A [K20182]
  Vps39 (109601712): Vam6/Vps39-like protein vacuolar protein sorting-associated protein 39 [K20183]
  lt (109600184): vacuolar protein sorting-associated protein 41 [K20184]
  ced-6 (109597242): PTB domain-containing engulfment adapter protein 1 [K23285]
  drpr (109603588): multiple epidermal growth factor-like domains protein 10/11 [K24068]
  109602126: XK-related protein 4-like [K26811]
  CDC50 (109603075): cell cycle control protein 50 [K26935]

This pathway is Efferocytosis - Aethina tumida (small hive beetle).
KEGG pathway atd04148
Class: Cellular Processes > Transport and catabolism
